5-methoxycarbonylmethyl-2-thiouridine-tRNA biosynthesis in Cladophialophora immunda

Class: tRNA modification. Proteins placed by automatic annotation (unreviewed entries).

Member: tRNA carboxymethyluridine synthase (EC 2.3.1.311). Genes: PV07_10777 (A0A0D2AJP7)
  uridine(34) in tRNA + acetyl-CoA + S-adenosyl-L-methionine + H2O = 5-(carboxymethyl)uridine(34) in tRNA + 5'-deoxyadenosine + L-methionine + CoA + 2 H(+) [RHEA:61020]
Other members. Genes: PV07_00447 (A0A0D1ZZP2), URM1 (PV07_06803, A0A0D2APN1), NCS2 (PV07_00571, A0A0D2B7Z0), PV07_06799 (A0A0D2C7E3), PV07_07293 (A0A0D2CV60), NCS6 (PV07_02325, A0A0D2D095), PV07_03679 (A0A0D2D8T4), PV07_02180 (A0A0D2DIG4)
